# Cornified envelope formation - Christiangramia salexigens
KEGG pathway grl04382
Organism: Christiangramia salexigens (Prokaryotes > Bacteria > Bacteroidota > Christiangramia)
Genes are placed on KEGG's reference pathway by orthology. The organism may not use every step.
Class: Organismal Systems > Development and regeneration

[Genes]
* LPB144_05865: short-chain dehydrogenase/reductase [K04708; EC 1.1.1.102]
* LPB144_04020: histidine ammonia-lyase [K01745; EC 4.3.1.3]
